A KEGG organism pathway
Organism: Microterricola viridarii (Prokaryotes > Bacteria > Actinomycetota > Microterricola)
Genes are placed on KEGG's reference pathway by orthology. The organism may not use every step.

Reactions:
2-Oxo-3-hydroxy-4-phosphobutanoate <=> O-Phospho-4-hydroxy-L-threonine. O-Phospho-4-hydroxy-L-threonine + 2-Oxoglutarate <=> 2-Oxo-3-hydroxy-4-phosphobutanoate + L-Glutamate (R05085, EC 2.6.1.52). Catalysed by phosphoserine aminotransferase: AWU67_10835.
D-Ribose 5-phosphate + D-Glyceraldehyde 3-phosphate + L-Glutamine => Pyridoxal phosphate. D-Ribose 5-phosphate + D-Glyceraldehyde 3-phosphate + L-Glutamine <=> Pyridoxal phosphate + L-Glutamate + 3 H2O + Orthophosphate (R10089, EC 4.3.3.6). Catalysed by pyridoxal 5'-phosphate synthase pdxS subunit: AWU67_05080; pyridoxal 5'-phosphate synthase pdxT subunit: AWU67_05085.
O-Phospho-4-hydroxy-L-threonine => 4-Hydroxy-L-threonine. O-Phospho-4-hydroxy-L-threonine + H2O <=> 4-Hydroxy-L-threonine + Orthophosphate (R05086, EC 4.2.3.1). Catalysed by threonine synthase: AWU67_02685.
Pyridoxal => Pyridoxal phosphate. ATP + Pyridoxal <=> ADP + Pyridoxal phosphate (R00174, EC 2.7.1.35). Catalysed by pyridoxine kinase: AWU67_08415.
Pyridoxine => Pyridoxine phosphate. ATP + Pyridoxine <=> ADP + Pyridoxine phosphate (R01909, EC 2.7.1.35). Catalysed by pyridoxine kinase: AWU67_08415.
Pyridoxamine => Pyridoxamine phosphate. ATP + Pyridoxamine <=> ADP + Pyridoxamine phosphate (R02493, EC 2.7.1.35). Catalysed by pyridoxine kinase: AWU67_08415.

Name of this pathway: Vitamin B6 metabolism - Microterricola viridarii
KEGG pathway mvd00750
Class: Metabolism > Metabolism of cofactors and vitamins

Modules complete in this genome:
Pyridoxal phosphate biosynthesis, R5P + glyceraldehyde-3P + glutamine => pyridoxal-P (M00916)
